CTP biosynthesis via de novo pathway in Oceanodroma tethys

Class: Pyrimidine metabolism. Proteins placed by automatic annotation (unreviewed entries).

Sub-pathway: CTP from UDP
Step 2 of 2: CTP synthase (glutamine hydrolyzing) (EC 6.3.4.2). Genes: Ctps1 (HYDTET_R05795, A0A7K9LYK3)
  UTP + L-glutamine + ATP + H2O = CTP + L-glutamate + ADP + phosphate + 2 H(+) [RHEA:26426]
